One subsystem of Chlorella Ohadii GEM (fayazsoleymani/c_ohadii_GEM), a genome-scale metabolic model of Chlorella ohadii: 7 reactions and 19 genes.
The model file names no subsystems; reactions are grouped by the subsystem or pathway that their identifiers have in BiGG, VMH, KEGG or MetaCyc, so a group may be only a fragment of its pathway.

reaction | equation | compartment | EC | gene rule | PMID
fumarase;fumarase B;fumarate hydratase;fumarase C;fumarase A | H2O + fumarate -> (S)-malate | mitochondrion | 4.2.1.2 | KAI7836418.1 | -
malic enzyme (NAD);NAD+-dependent malate dehydrogenase;malate dehydrogenase, NAD-requiring | (S)-malate [mitochondrion] + NAD+ [mitochondrion] -> pmet_1.1.1.39-RXN [0] | several | 1.1.1.38 | KAI7841211.1 or KAI7844479.1 or KAI7837077.1 or KAI7837675.1 or KAI7836950.1 | -
methylmalonyl-CoA epimerase;DL-methylmalonyl-CoA racemase;methylmalonyl CoA epimerase | METHYL-MALONYL-COA [mitochondrion] + 1.4296e-05 prot_KAI7844455.1 [0] -> (S)-methylmalonyl-CoA [mitochondrion] | several | 5.1.99.1 | KAI7838542.1 | - Closed in the default model.
methylmalonyl-CoA mutase | METHYL-MALONYL-COA [mitochondrion] + 5.14288e-05 prot_KAI7842723.1 [0] -> succinyl-CoA [mitochondrion] | several | 5.4.99.2 | KAI7837599.1 | - Closed in the default model.
succinyl-CoA synthetase;succinyl-CoA ligase;succinate-CoA ligase;succinyl-CoA synthetase (ADP-forming);Succinyl-CoA ligase | ADP + phosphate + succinyl-CoA -> ATP + CoA + succinate | mitochondrion | 6.2.1.5 | KAI7836378.1 and KAI7836379.1 and KAI7839672.1 | -
propionyl CoA carboxylase;propionyl-CoA carboxylase_mitochondrion | ATP [mitochondrion] + hydrogencarbonate [mitochondrion] + propanoyl-CoA [mitochondrion] -> pmet_PROPIONYL-COA-CARBOXY-RXN [0] | several | 6.4.1.3 | KAI7841351.1 and KAI7845174.1 | - Closed in the default model.
pyruvate dehydrogenase | CoA [cytoplasm] + NAD+ [cytoplasm] + pyruvate [cytoplasm] -> pmet_PYRUVDEH-RXN [0] | several | 1.2.1.104 | KAI7839906.1 and KAI7839908.1 and KAI7841585.1 and KAI7843060.1 and KAI7844732.1 and KAI7846180.1 | - Closed in the default model.

Genes: KAI7841211.1, KAI7844479.1, KAI7837077.1, KAI7837675.1, KAI7836950.1, KAI7836418.1, KAI7836378.1, KAI7836379.1, KAI7839672.1, KAI7838542.1, KAI7837599.1, KAI7841351.1, KAI7845174.1, KAI7839906.1, KAI7839908.1, KAI7841585.1, KAI7843060.1, KAI7844732.1, KAI7846180.1

Subsystem: anaerobic energy metabolism (invertebrates, mitochondrial)